Propanoate degradation in Streptomyces scabichelini

Class: Organic acid metabolism. Proteins placed by automatic annotation (unreviewed entries).

Member: aconitate hydratase (EC 4.2.1.3). Genes: acnA (G5C60_34430, A0A6G4VEL2)
  citrate = D-threo-isocitrate [RHEA:10336]
Member: 3-isopropylmalate dehydratase (EC 4.2.1.33). Genes: leuC (G5C60_13535, A0A6G4V3R6)
  (2R,3S)-3-isopropylmalate = (2S)-2-isopropylmalate [RHEA:32287]
